Fatty acid biosynthesis - Micromonospora sp. HM134
KEGG pathway mich00061
Organism: Micromonospora sp. HM134 (Prokaryotes > Bacteria > Actinomycetota > Micromonospora)
Derived from the reference map by orthology, which does not show that the pathway is active here.
Class: Metabolism > Lipid metabolism

Fatty acid biosynthesis, initiation (module M00082, partly present)
Step 1: Acetyl-CoA <=> Malonyl-CoA. ATP + Acetyl-CoA + HCO3- <=> ADP + Orthophosphate + Malonyl-CoA (R00742, EC 6.4.1.2). Catalysed by acetyl-CoA carboxylase, biotin carboxylase subunit: FJK98_00255; acetyl-CoA carboxylase biotin carboxyl carrier protein: FJK98_27435; acetyl-CoA/propionyl-CoA/long-chain acyl-CoA carboxylase, biotin carboxylase, biotin carboxyl carrier protein: FJK98_04440.
Step 2: Malonyl-CoA => Malonyl-[acyl-carrier protein]. Malonyl-CoA + Acyl-carrier protein <=> CoA + Malonyl-[acyl-carrier protein] (R01626, EC 2.3.1.39). Catalysed by [acyl-carrier-protein] S-malonyltransferase: FJK98_18590, FJK98_24940, FJK98_09460.
Step 3: From the substrate of step 1: Acetyl-CoA => Acetyl-[acyl-carrier protein]. Reaction R01624. No gene is listed for this step.
Step 4: Acetyl-[acyl-carrier protein] + Malonyl-[acyl-carrier protein] => Acetoacetyl-[acp]. Acetyl-[acyl-carrier protein] + Malonyl-[acyl-carrier protein] <=> Acetoacetyl-[acp] + CO2 + Acyl-carrier protein (R04355, EC 2.3.1.179). Catalysed by 3-oxoacyl-[acyl-carrier-protein] synthase II: fabF (FJK98_15145), FJK98_16420, FJK98_16435, fabF (FJK98_24955), FJK98_09255, FJK98_15155.
* Alternative to steps 3-4: Acetyl-CoA + Malonyl-[acyl-carrier protein] => Acetoacetyl-[acp]. Acetyl-CoA + Malonyl-[acyl-carrier protein] <=> Acetoacetyl-[acp] + CoA + CO2 (R10707, EC 2.3.1.180). Catalysed by 3-oxoacyl-[acyl-carrier-protein] synthase III: FJK98_11510, FJK98_12335, FJK98_24945, FJK98_09335, FJK98_03850.

Further reactions
* Acetoacetyl-[acp] <=> (3R)-3-Hydroxybutanoyl-[acyl-carrier protein]. (3R)-3-Hydroxybutanoyl-[acyl-carrier protein] + NADP+ <=> Acetoacetyl-[acp] + NADPH + H+ (R04533, EC 1.1.1.100). Catalysed by 3-oxoacyl-[acyl-carrier protein] reductase: FJK98_17170, FJK98_21405, FJK98_22915, FJK98_23235, FJK98_27090, FJK98_09715, FJK98_00925, FJK98_03650, FJK98_03795.
* But-2-enoyl-[acyl-carrier protein] <=> Butyryl-[acp]. Butyryl-[acp] + NAD+ <=> But-2-enoyl-[acyl-carrier protein] + NADH + H+ (R04429, EC 1.3.1.9). Catalysed by enoyl-[acyl-carrier protein] reductase / trans-2-enoyl-CoA reductase (NAD+): fabV (FJK98_03885).
* But-2-enoyl-[acyl-carrier protein] <=> Butyryl-[acp]. Butyryl-[acp] + NADP+ <=> But-2-enoyl-[acyl-carrier protein] + NADPH + H+ (R04430, EC 1.3.1.104). Catalysed by enoyl-[acyl-carrier protein] reductase III: FJK98_15115.
* Butyryl-[acp] + Malonyl-[acyl-carrier protein] => 3-Oxohexanoyl-[acp]. Butyryl-[acp] + Malonyl-[acyl-carrier protein] <=> 3-Oxohexanoyl-[acp] + CO2 + Acyl-carrier protein (R04952, EC 2.3.1.179). Catalysed by 3-oxoacyl-[acyl-carrier-protein] synthase II: fabF, FJK98_16420, FJK98_16435, FJK98_09255, FJK98_15155.
* 3-Oxohexanoyl-[acp] <=> (3R)-3-Hydroxyhexanoyl-[acyl-carrier protein]. (3R)-3-Hydroxyhexanoyl-[acyl-carrier protein] + NADP+ <=> 3-Oxohexanoyl-[acp] + NADPH + H+ (R04953, EC 1.1.1.100). Catalysed by 3-oxoacyl-[acyl-carrier protein] reductase: FJK98_17170, FJK98_21405, FJK98_22915, FJK98_23235, FJK98_27090, FJK98_09715, FJK98_00925, FJK98_03650, FJK98_03795.
* trans-Hex-2-enoyl-[acp] <=> Hexanoyl-[acp]. Hexanoyl-[acp] + NAD+ <=> trans-Hex-2-enoyl-[acp] + NADH + H+ (R04955, EC 1.3.1.9). Catalysed by enoyl-[acyl-carrier protein] reductase / trans-2-enoyl-CoA reductase (NAD+): fabV.
* trans-Hex-2-enoyl-[acp] <=> Hexanoyl-[acp]. Hexanoyl-[acp] + NADP+ <=> trans-Hex-2-enoyl-[acp] + NADPH + H+ (R04956, EC 1.3.1.104). Catalysed by enoyl-[acyl-carrier protein] reductase III: FJK98_15115.
* Hexanoyl-[acp] + Malonyl-[acyl-carrier protein] => 3-Oxooctanoyl-[acp]. Hexanoyl-[acp] + Malonyl-[acyl-carrier protein] <=> 3-Oxooctanoyl-[acp] + CO2 + Acyl-carrier protein (R04957, EC 2.3.1.179). Catalysed by 3-oxoacyl-[acyl-carrier-protein] synthase II: fabF, FJK98_16420, FJK98_16435, FJK98_09255, FJK98_15155.
* 3-Oxooctanoyl-[acp] <=> (3R)-3-Hydroxyoctanoyl-[acyl-carrier protein]. (3R)-3-Hydroxyoctanoyl-[acyl-carrier protein] + NADP+ <=> 3-Oxooctanoyl-[acp] + NADPH + H+ (R04536, EC 1.1.1.100). Catalysed by 3-oxoacyl-[acyl-carrier protein] reductase: FJK98_17170, FJK98_21405, FJK98_22915, FJK98_23235, FJK98_27090, FJK98_09715, FJK98_00925, FJK98_03650, FJK98_03795.
* trans-Oct-2-enoyl-[acp] <=> Octanoyl-[acp]. Octanoyl-[acp] + NAD+ <=> trans-Oct-2-enoyl-[acp] + NADH + H+ (R04958, EC 1.3.1.9). Catalysed by enoyl-[acyl-carrier protein] reductase / trans-2-enoyl-CoA reductase (NAD+): fabV.
* trans-Oct-2-enoyl-[acp] <=> Octanoyl-[acp]. Octanoyl-[acp] + NADP+ <=> trans-Oct-2-enoyl-[acp] + NADPH + H+ (R04959, EC 1.3.1.104). Catalysed by enoyl-[acyl-carrier protein] reductase III: FJK98_15115.
* Octanoyl-[acp] + Malonyl-[acyl-carrier protein] => 3-Oxodecanoyl-[acp]. Octanoyl-[acp] + Malonyl-[acyl-carrier protein] <=> 3-Oxodecanoyl-[acp] + CO2 + Acyl-carrier protein (R04960, EC 2.3.1.179). Catalysed by 3-oxoacyl-[acyl-carrier-protein] synthase II: fabF, FJK98_16420, FJK98_16435, FJK98_09255, FJK98_15155.
* 3-Oxodecanoyl-[acp] <=> (3R)-3-Hydroxydecanoyl-[acyl-carrier protein]. (3R)-3-Hydroxydecanoyl-[acyl-carrier protein] + NADP+ <=> 3-Oxodecanoyl-[acp] + NADPH (R04534, EC 1.1.1.100). Catalysed by 3-oxoacyl-[acyl-carrier protein] reductase: FJK98_17170, FJK98_21405, FJK98_22915, FJK98_23235, FJK98_27090, FJK98_09715, FJK98_00925, FJK98_03650, FJK98_03795.
* trans-Dec-2-enoyl-[acp] <=> Decanoyl-[acp]. Decanoyl-[acp] + NAD+ <=> trans-Dec-2-enoyl-[acp] + NADH + H+ (R04961, EC 1.3.1.9). Catalysed by enoyl-[acyl-carrier protein] reductase / trans-2-enoyl-CoA reductase (NAD+): fabV.
* trans-Dec-2-enoyl-[acp] <=> Decanoyl-[acp]. Decanoyl-[acp] + NADP+ <=> trans-Dec-2-enoyl-[acp] + NADPH + H+ (R04962, EC 1.3.1.104). Catalysed by enoyl-[acyl-carrier protein] reductase III: FJK98_15115.
* Decanoyl-[acp] + Malonyl-[acyl-carrier protein] => 3-Oxododecanoyl-[acp]. Decanoyl-[acp] + Malonyl-[acyl-carrier protein] <=> 3-Oxododecanoyl-[acp] + CO2 + Acyl-carrier protein (R04963, EC 2.3.1.179). Catalysed by 3-oxoacyl-[acyl-carrier-protein] synthase II: fabF, FJK98_16420, FJK98_16435, FJK98_09255, FJK98_15155.
* 3-Oxododecanoyl-[acp] <=> (3R)-3-Hydroxydodecanoyl-[acyl-carrier protein]. (3R)-3-Hydroxydodecanoyl-[acyl-carrier protein] + NADP+ <=> 3-Oxododecanoyl-[acp] + NADPH + H+ (R04964, EC 1.1.1.100). Catalysed by 3-oxoacyl-[acyl-carrier protein] reductase: FJK98_17170, FJK98_21405, FJK98_22915, FJK98_23235, FJK98_27090, FJK98_09715, FJK98_00925, FJK98_03650, FJK98_03795.
* trans-Dodec-2-enoyl-[acp] <=> Dodecanoyl-[acyl-carrier protein]. Dodecanoyl-[acyl-carrier protein] + NAD+ <=> trans-Dodec-2-enoyl-[acp] + NADH + H+ (R04724, EC 1.3.1.9). Catalysed by enoyl-[acyl-carrier protein] reductase / trans-2-enoyl-CoA reductase (NAD+): fabV.
* trans-Dodec-2-enoyl-[acp] <=> Dodecanoyl-[acyl-carrier protein]. Dodecanoyl-[acyl-carrier protein] + NADP+ <=> trans-Dodec-2-enoyl-[acp] + NADPH + H+ (R04725, EC 1.3.1.104). Catalysed by enoyl-[acyl-carrier protein] reductase III: FJK98_15115.
* Dodecanoyl-[acyl-carrier protein] + Malonyl-[acyl-carrier protein] => 3-Oxotetradecanoyl-[acp]. Dodecanoyl-[acyl-carrier protein] + Malonyl-[acyl-carrier protein] <=> 3-Oxotetradecanoyl-[acp] + CO2 + Acyl-carrier protein (R04726, EC 2.3.1.179). Catalysed by 3-oxoacyl-[acyl-carrier-protein] synthase II: fabF, FJK98_16420, FJK98_16435, FJK98_09255, FJK98_15155.
* 3-Oxotetradecanoyl-[acp] <=> (3R)-3-Hydroxytetradecanoyl-[acyl-carrier protein]. (3R)-3-Hydroxytetradecanoyl-[acyl-carrier protein] + NADP+ <=> 3-Oxotetradecanoyl-[acp] + NADPH + H+ (R04566, EC 1.1.1.100). Catalysed by 3-oxoacyl-[acyl-carrier protein] reductase: FJK98_17170, FJK98_21405, FJK98_22915, FJK98_23235, FJK98_27090, FJK98_09715, FJK98_00925, FJK98_03650, FJK98_03795.
* trans-Tetradec-2-enoyl-[acp] <=> Tetradecanoyl-[acp]. Tetradecanoyl-[acp] + NAD+ <=> trans-Tetradec-2-enoyl-[acp] + NADH + H+ (R04966, EC 1.3.1.9). Catalysed by enoyl-[acyl-carrier protein] reductase / trans-2-enoyl-CoA reductase (NAD+): fabV.
* trans-Tetradec-2-enoyl-[acp] <=> Tetradecanoyl-[acp]. Tetradecanoyl-[acp] + NADP+ <=> trans-Tetradec-2-enoyl-[acp] + NADPH + H+ (R04967, EC 1.3.1.104). Catalysed by enoyl-[acyl-carrier protein] reductase III: FJK98_15115.
* Tetradecanoyl-[acp] + Malonyl-[acyl-carrier protein] => 3-Oxohexadecanoyl-[acp]. Tetradecanoyl-[acp] + Malonyl-[acyl-carrier protein] <=> 3-Oxohexadecanoyl-[acp] + CO2 + Acyl-carrier protein (R04968, EC 2.3.1.179). Catalysed by 3-oxoacyl-[acyl-carrier-protein] synthase II: fabF, FJK98_16420, FJK98_16435, FJK98_09255, FJK98_15155.
* 3-Oxohexadecanoyl-[acp] <=> (3R)-3-Hydroxypalmitoyl-[acyl-carrier protein]. (3R)-3-Hydroxypalmitoyl-[acyl-carrier protein] + NADP+ <=> 3-Oxohexadecanoyl-[acp] + NADPH + H+ (R04543, EC 1.1.1.100). Catalysed by 3-oxoacyl-[acyl-carrier protein] reductase: FJK98_17170, FJK98_21405, FJK98_22915, FJK98_23235, FJK98_27090, FJK98_09715, FJK98_00925, FJK98_03650, FJK98_03795.
* trans-Hexadec-2-enoyl-[acp] <=> Hexadecanoyl-[acp]. Hexadecanoyl-[acp] + NAD+ <=> trans-Hexadec-2-enoyl-[acp] + NADH + H+ (R04969, EC 1.3.1.9). Catalysed by enoyl-[acyl-carrier protein] reductase / trans-2-enoyl-CoA reductase (NAD+): fabV.
* trans-Hexadec-2-enoyl-[acp] <=> Hexadecanoyl-[acp]. Hexadecanoyl-[acp] + NADP+ <=> trans-Hexadec-2-enoyl-[acp] + NADPH + H+ (R04970, EC 1.3.1.104). Catalysed by enoyl-[acyl-carrier protein] reductase III: FJK98_15115.
* Hexadecanoic acid => Palmitoyl-CoA. ATP + Hexadecanoic acid + CoA <=> AMP + Palmitoyl-CoA + Diphosphate (R01280, EC 6.2.1.3). Catalysed by long-chain-fatty-acid---CoA ligase: FJK98_20440, FJK98_24130, FJK98_23615, FJK98_14740, FJK98_20415.
* Acyl-[acyl-carrier protein] + Malonyl-[acyl-carrier protein] => 3-Oxoacyl-[acyl-carrier protein]. Acyl-[acyl-carrier protein] + Malonyl-[acyl-carrier protein] <=> 3-Oxoacyl-[acyl-carrier protein] + CO2 + Acyl-carrier protein (R02768, EC 2.3.1.179). Catalysed by 3-oxoacyl-[acyl-carrier-protein] synthase II: fabF, FJK98_16420, FJK98_16435, FJK98_09255, FJK98_15155.
* 3-Oxoacyl-[acyl-carrier protein] <=> (3R)-3-Hydroxyacyl-[acyl-carrier protein]. (3R)-3-Hydroxyacyl-[acyl-carrier protein] + NADP+ <=> 3-Oxoacyl-[acyl-carrier protein] + NADPH + H+ (R02767, EC 1.1.1.100). Catalysed by 3-oxoacyl-[acyl-carrier protein] reductase: FJK98_17170, FJK98_21405, FJK98_22915, FJK98_23235, FJK98_27090, FJK98_09715, FJK98_00925, FJK98_03650, FJK98_03795.
* trans-2,3-Dehydroacyl-[acyl-carrier protein] <=> Acyl-[acyl-carrier protein]. Acyl-[acyl-carrier protein] + NAD+ <=> trans-2,3-Dehydroacyl-[acyl-carrier protein] + NADH + H+ (R01403, EC 1.3.1.9). Catalysed by enoyl-[acyl-carrier protein] reductase / trans-2-enoyl-CoA reductase (NAD+): fabV.
* trans-2,3-Dehydroacyl-[acyl-carrier protein] <=> Acyl-[acyl-carrier protein]. Acyl-[acyl-carrier protein] + NADP+ <=> trans-2,3-Dehydroacyl-[acyl-carrier protein] + NADPH + H+ (R01404, EC 1.3.1.104). Catalysed by enoyl-[acyl-carrier protein] reductase III: FJK98_15115.
* Hexadecanoyl-[acp] + Malonyl-[acyl-carrier protein] => 3-Oxostearoyl-[acp]. Hexadecanoyl-[acp] + Malonyl-[acyl-carrier protein] <=> 3-Oxostearoyl-[acp] + Acyl-carrier protein + CO2 (R07762, EC 2.3.1.179). Catalysed by 3-oxoacyl-[acyl-carrier-protein] synthase II: fabF, FJK98_16420, FJK98_16435, FJK98_09255, FJK98_15155.
* 3-Oxostearoyl-[acp] <=> (3R)-3-Hydroxyoctadecanoyl-[acyl-carrier protein]. 3-Oxostearoyl-[acp] + NADPH + H+ <=> (3R)-3-Hydroxyoctadecanoyl-[acyl-carrier protein] + NADP+ (R07763, EC 1.1.1.100). Catalysed by 3-oxoacyl-[acyl-carrier protein] reductase: FJK98_17170, FJK98_21405, FJK98_22915, FJK98_23235, FJK98_27090, FJK98_09715, FJK98_00925, FJK98_03650, FJK98_03795.
* Octadecanoyl-[acyl-carrier protein] => Oleoyl-[acyl-carrier protein]. Octadecanoyl-[acyl-carrier protein] + 2 Reduced ferredoxin + Oxygen + 2 H+ <=> Oleoyl-[acyl-carrier protein] + 2 Oxidized ferredoxin + 2 H2O (R03370, EC 1.14.19.2). Catalysed by acyl-[acyl-carrier protein] desaturase: FJK98_10760.
* Hexadecanoyl-[acp] => Hexadecenoyl-[acyl-carrier protein]. Hexadecanoyl-[acp] + 2 Reduced ferredoxin + Oxygen + 2 H+ <=> Hexadecenoyl-[acyl-carrier protein] + 2 Oxidized ferredoxin + 2 H2O (R08161, EC 1.14.19.2). Catalysed by acyl-[acyl-carrier protein] desaturase: FJK98_10760.
* Long-chain fatty acid => Long-chain acyl-CoA. ATP + Long-chain fatty acid + CoA <=> AMP + Diphosphate + Long-chain acyl-CoA (R00390, EC 6.2.1.3). Catalysed by long-chain-fatty-acid---CoA ligase: FJK98_20440, FJK98_24130, FJK98_23615, FJK98_14740, FJK98_20415.

Compounds on the reference map, across all species
Acetyl-CoA; Malonyl-CoA; Palmitoyl-CoA; Acyl-[acyl-carrier protein]; Acyl-carrier protein; Hexadecanoic acid; Malonate; Long-chain fatty acid; 3-Oxoacyl-[acyl-carrier protein]; trans-2,3-Dehydroacyl-[acyl-carrier protein]; (9Z)-Octadecenoic acid; Oleoyl-[acyl-carrier protein]; Malonyl-[acyl-carrier protein]; (3R)-3-Hydroxyacyl-[acyl-carrier protein]; Octadecanoic acid; Decanoic acid; Dodecanoic acid; Long-chain acyl-CoA; Acetyl-[acyl-carrier protein]; Octadecanoyl-[acyl-carrier protein]; cis-Dec-3-enoyl-[acp]; But-2-enoyl-[acyl-carrier protein]; (3R)-3-Hydroxybutanoyl-[acyl-carrier protein]; (3R)-3-Hydroxydecanoyl-[acyl-carrier protein]; (3R)-3-Hydroxyoctanoyl-[acyl-carrier protein]; (3R)-3-Hydroxypalmitoyl-[acyl-carrier protein]; (3R)-3-Hydroxytetradecanoyl-[acyl-carrier protein]; Dodecanoyl-[acyl-carrier protein]; Acetoacetyl-[acp]; Butyryl-[acp]; 3-Oxohexanoyl-[acp]; (3R)-3-Hydroxyhexanoyl-[acyl-carrier protein]; trans-Hex-2-enoyl-[acp]; Hexanoyl-[acp]; 3-Oxooctanoyl-[acp]; trans-Oct-2-enoyl-[acp]; Octanoyl-[acp]; 3-Oxodecanoyl-[acp]; trans-Dec-2-enoyl-[acp]; Decanoyl-[acp]; 3-Oxododecanoyl-[acp]; (3R)-3-Hydroxydodecanoyl-[acyl-carrier protein]; trans-Dodec-2-enoyl-[acp]; 3-Oxotetradecanoyl-[acp]; trans-Tetradec-2-enoyl-[acp]; Tetradecanoyl-[acp]; 3-Oxohexadecanoyl-[acp]; trans-Hexadec-2-enoyl-[acp]; Hexadecanoyl-[acp]; Octanoic acid; Tetradecanoic acid; (9Z)-Hexadecenoic acid; 3-Oxostearoyl-[acp]; (3R)-3-Hydroxyoctadecanoyl-[acyl-carrier protein]; (2E)-Octadecenoyl-[acp]; Hexadecenoyl-[acyl-carrier protein]; Long-chain acyl-[acyl-carrier protein]; n-7 Unsaturated acyl-[acyl-carrier protein]

Modules complete in this genome
* beta-Oxidation, acyl-CoA synthesis (M00086)

Related pathways
* Citrate cycle (TCA cycle); Fatty acid degradation; beta-Alanine metabolism; Glycerolipid metabolism; Glycerophospholipid metabolism; Pyruvate metabolism; Lipoic acid metabolism
